# Glyoxylate and dicarboxylate metabolism - Paenibacillus polysaccharolyticus WG01
KEGG pathway ppos00630
Organism: Paenibacillus polysaccharolyticus WG01
Genes are placed on KEGG's reference pathway by orthology. The organism may not use every step.
Only part of this genome's gene assignments is listed here.
Class: Metabolism > Carbohydrate metabolism

Reactions:
* Acetate => Acetyl-CoA. ATP + Acetate + CoA <=> AMP + Diphosphate + Acetyl-CoA (R00235, EC 6.2.1.1). Catalysed by acetyl-CoA synthetase: acsA (ACBP56_38090).
* N-Formylderivatives => Formate. 10-Formyltetrahydrofolate + H2O <=> Formate + Tetrahydrofolate (R00944, EC 3.5.1.10). Catalysed by formyltetrahydrofolate deformylase: purU (ACBP56_13440).
